EMBL GEMs Bacillus ginsengihumi J57: Valine, leucine, and isoleucine metabolism
Organism: Bacillus ginsengihumi J57
17 reactions and 16 genes.
The model file names no subsystems; reactions are grouped by the subsystem or pathway that their identifiers have in BiGG, VMH, KEGG or MetaCyc, so a group may be only a fragment of its pathway.

1. 3-hydroxyisobutyryl-CoA hydrolase, EC 3.1.2.4
   H2O + (S)-3-Hydroxyisobutyryl-CoA → CoA + H+ + 3-Hydroxy-2-methylpropanoate  (cytosol)

2. Acetolactate synthase, EC 2.2.1.6
   H+ + 2 Pyruvate → (S)-2-Acetolactate + CO2  (cytosol)
   Genes: alsS or (ilvN and WP_035348519.1)

3. Ketol-acid reductoisomerase (2,3-dihydroxy-3-methylbutanoate), EC 1.1.1.86
   (R)-2,3-Dihydroxy-3-methylbutanoate + NADP+ ⇌ (S)-2-Acetolactate + H+ + NADPH  (cytosol)
   Genes: ilvC

4. Acyl CoA dehydrogenase  isobutyryl CoA, EC 1.3.99.2
   O2 + 2 Isobutyryl-CoA → 2 H2O + 2 2-Methylprop-2-enoyl-CoA  (cytosol)
   Genes: G4D61_RS16895 or G4D61_RS04695 or G4D61_RS04035

5. Dihydroxy-acid dehydratase (2,3-dihydroxy-3-methylbutanoate), EC 4.2.1.9
   (R)-2,3-Dihydroxy-3-methylbutanoate → 3-Methyl-2-oxobutanoate + H2O  (cytosol)
   Genes: WP_025728075.1 or WP_025728584.1

6. 2-isopropylmalate synthase, EC 2.3.3.13
   3-Methyl-2-oxobutanoate + Acetyl-CoA + H2O → 3-Carboxy-3-hydroxy-4-methylpentanoate + CoA + H+  (cytosol)
   Genes: G4D61_RS09390

7. 2-isopropylmalate hydratase, EC 4.2.1.33
   2-Isopropylmaleate + H2O ⇌ 3-Carboxy-3-hydroxy-4-methylpentanoate  (cytosol)
   Genes: WP_025728061.1 and leuC

8. Valine transaminase, EC 2.6.1.6
   2-Oxoglutarate + L-Valine ⇌ 3-Methyl-2-oxobutanoate + L-Glutamate  (cytosol)
   Genes: G4D61_RS00685

9. Isoleucine transaminase, EC 2.6.1.42
   2-Oxoglutarate + L-Isoleucine ⇌ (S)-3-Methyl-2-oxopentanoate + L-Glutamate  (cytosol)
   Genes: G4D61_RS00685

10. Leucine transaminase, EC 2.6.1.67
   2-Oxoglutarate + L-Leucine ⇌ 4-Methyl-2-oxopentanoate + L-Glutamate  (cytosol)
   Genes: G4D61_RS00685

11. 3-isopropylmalate dehydrogenase, EC 1.1.1.85
   3-Carboxy-2-hydroxy-4-methylpentanoate + NAD+ → 3-Carboxy-4-methyl-2-oxopentanoate + H+ + NADH  (cytosol)
   Genes: leuB or G4D61_RS16165

12. 2-Oxo-4-methyl-3-carboxypentanoate decarboxylation, EC 1.1.1.85
   3-Carboxy-4-methyl-2-oxopentanoate + H+ → 4-Methyl-2-oxopentanoate + CO2  (cytosol)
   Genes: G4D61_RS16165 (can also be spontaneous)

13. 3-isopropylmalate dehydratase, EC 4.2.1.33
   3-Carboxy-2-hydroxy-4-methylpentanoate ⇌ 2-Isopropylmaleate + H2O  (cytosol)
   Genes: WP_025728061.1 and leuC

14. L-threonine deaminase, EC 4.3.1.19
   L-Threonine → 2-Oxobutanoate + Ammonium  (cytosol)
   Genes: WP_035348517.1

15. 2-aceto-2-hydroxybutanoate synthase, EC 2.2.1.6
   2-Oxobutanoate + H+ + Pyruvate → (S)-2-Aceto-2-hydroxybutanoate + CO2  (cytosol)
   Genes: alsS or (ilvN and WP_035348519.1)

16. Ketol-acid reductoisomerase (2-Acetolactate), EC 1.1.1.86
   (S)-2-Aceto-2-hydroxybutanoate + H+ + NADPH ⇌ (R)-2,3-Dihydroxy-3-methylpentanoate + NADP+  (cytosol)
   Genes: ilvC

17. Dihydroxy-acid dehydratase (2,3-dihydroxy-3-methylpentanoate), EC 4.2.1.9
   (R)-2,3-Dihydroxy-3-methylpentanoate → (S)-3-Methyl-2-oxopentanoate + H2O  (cytosol)
   Genes: WP_025728075.1 or WP_025728584.1